(S)-3-hydroxy-3-methylglutaryl-CoA degradation in Pistricoccus aurantiacus

Class: Metabolic intermediate metabolism. Proteins placed by automatic annotation (unreviewed entries).

Sub-pathway: acetoacetate from (S)-3-hydroxy-3-methylglutaryl-CoA
Step 1 of 1: hydroxymethylglutaryl-CoA lyase (EC 4.1.3.4). Genes: FGL86_14060 (A0A5B8SUT6)
  (3S)-3-hydroxy-3-methylglutaryl-CoA = acetoacetate + acetyl-CoA [RHEA:24404]
